MapMan bin: Vesicle trafficking > endocytic trafficking > ubiquitylated cargo adaptation > cargo deubiquitination > deubiquitinase (AMSH)
Species: Trochodendron aralioides
Database: MapMan bin assignment (PLAZA 5.0)
Identifier: 22.4.3.2.1
Parent bin: Vesicle trafficking > endocytic trafficking > ubiquitylated cargo adaptation > cargo deubiquitination

Genes assigned to this bin (3):
- TAR362G0524
- TAR374G1228
- TAR374G1335
